Cell cycle organisation > mitosis and meiosis > meiotic recombination > DNA strand exchange
Durio zibethinus, MapMan bin assignment (PLAZA 5.0)

Identifier: 13.3.5.4
Parent bin: Cell cycle organisation > mitosis and meiosis > meiotic recombination
Child terms with annotated genes: Cell cycle organisation > mitosis and meiosis > meiotic recombination > DNA strand exchange > recombinase (DMC1) (2); Cell cycle organisation > mitosis and meiosis > meiotic recombination > DNA strand exchange > DMC1-recruitment protein (BRCA2) (1); Cell cycle organisation > mitosis and meiosis > meiotic recombination > DNA strand exchange > RAD51c-XRCC3 accessory DSB repair heterodimer (2); Cell cycle organisation > mitosis and meiosis > meiotic recombination > DNA strand exchange > RPA presynaptic filament assembly factor complex (9); Cell cycle organisation > mitosis and meiosis > meiotic recombination > DNA strand exchange > HOP2-MND1 presynaptic filament stabilization complex (1)

Cell cycle organisation > mitosis and meiosis > meiotic recombination > DNA strand exchange > recombinase (DMC1) (2):
- Duzib151G0676
- Duzib212G0488

Cell cycle organisation > mitosis and meiosis > meiotic recombination > DNA strand exchange > DMC1-recruitment protein (BRCA2) (1):
- Duzib093G0745

Cell cycle organisation > mitosis and meiosis > meiotic recombination > DNA strand exchange > RAD51c-XRCC3 accessory DSB repair heterodimer (2):
Duzib138G0139, Duzib170G0333

Cell cycle organisation > mitosis and meiosis > meiotic recombination > DNA strand exchange > RPA presynaptic filament assembly factor complex (9):
Duzib093G1614 Duzib084G0695 Duzib168G0477 Duzib150G0666 Duzib068G0648 Duzib106G1994 Duzib205G0152 Duzib168G1443 Duzib205G1830

Cell cycle organisation > mitosis and meiosis > meiotic recombination > DNA strand exchange > HOP2-MND1 presynaptic filament stabilization complex (1):
Duzib251G0691
